A KEGG organism pathway
Organism: Octadecabacter antarcticus (Prokaryotes > Bacteria > Alphaproteobacteria > Octadecabacter)
The steps and any description are KEGG's general ones. This genome's genes are matched to them by orthology.

## Interactions and regulation (reference wiring, genes placed by orthology)
* Key: -> activation, -| inhibition, => induced expression, =| repressed expression, --- binding, -+- dissociation, ..> indirect effect, -/- lost interaction, ... state change.
* OAN307_c47390 [ompU] -> beta-Lactam antibiotics
* beta-Lactam antibiotics -| mrcA; mrdA; ftsI; the complex of OAN307_c43460 [acrA] + OAN307_c34640 [tolC]
* beta-Lactam antibiotics -> OAN307_c09700 [oppC] (indirect effect)
* OAN307_c09700 [oppC] -> nagZ (indirect effect)

## Genes
* OAN307_c47390: porin-like protein [K08720]
* nagZ (OAN307_c27440): beta-hexosaminidase NagZ [K01207; EC 3.2.1.52]
* OAN307_c09700: putative oligopeptide ABC-transporter permease protein [K15582]
* OAN307_c43460: putative multidrug transport protein [K03585]
* OAN307_c34640: OEP family efflux transporter [K12340]
* mrcA (OAN307_c28720): penicillin-binding protein 1A [K05366; EC 2.4.99.28, 3.4.16.4]
* mrdA (OAN307_c08150): penicillin-binding protein 2 [K05515; EC 3.4.16.4]
* ftsI (OAN307_c11870): putative peptidoglycan synthetase FtsI [K03587; EC 3.4.16.4]

This pathway is beta-Lactam resistance - Octadecabacter antarcticus.
KEGG pathway oat01501
Class: Human Diseases > Drug resistance: antimicrobial

The beta-lactam antibiotics are the most widely used group of antibiotics, which exert their effect by interfering with the structural crosslinking of peptidoglycans in bacterial cell walls. Over the past decades, a rapid increase in the number of beta-lactam-resistant clinical isolates is observed. Bacterial resistance to beta-lactam antibiotics can be achieved by any of the following strategies: producing inactivating enzymes called beta-lactamases, altering the beta-lactam targets of penicillin-binding proteins (PBPs), reducing transport of beta-lactams into the periplasmic space via changes in porins, and using the mechanisms for exclusion of beta-lactams by way of efflux pumps. Resistance may result from intrinsic properties of organisms, through gene mutations, and through plasmid- and transposon-specified genes.
